Organism: Limnospira indica PCC 8005, genome GCF_000973065.1 (Cyanobacteriota); 25 of 26 orthologous groups of one pathway present.

- PsbA, Photosystem II reaction center D1, PsbA (COG5716): XZ46_RS01390 (WP_048894885.1, 359 aa), XZ46_RS01420 (WP_006621986.1, 359 aa), XZ46_RS08680 (WP_006620420.1, 352 aa), XZ46_RS15285 (WP_008048687.1, 359 aa)
- PsbB, Photosystem II reaction center chlorophyll a-binding protein CP47, PsbB (COG5717): XZ46_RS01085 (WP_008051921.1, 509 aa)
- PsbC, Photosystem II reaction center chlorophyll a-binding protein CP43, PsbC (COG5718): XZ46_RS08685 (WP_006620419.1, 460 aa)
- PsbE, Photosystem II cytochrome b559 alpha subunit, PsbE (COG5720): XZ46_RS24410 (WP_006623155.1, 82 aa)
- PsbF, Photosystem II cytochrome b559 beta chain, PsbF (COG5721): XZ46_RS24415 (WP_006616834.1, 44 aa)
- PsbH, Photosystem II reaction center 10 kDa phosphoprotein, PsbH (COG5722): XZ46_RS17475 (WP_006618393.1, 67 aa)
- PsbI, Photosystem II reaction center protein I, PsbI, oxygen-evolving center (COG5723): XZ46_RS29290 (WP_006616470.1, 38 aa)
- PsbJ, Photosystem II reaction center protein J, PsbJ (COG5724): XZ46_RS30990 (WP_008055469.1, 39 aa)
- PsbK, Photosystem II reaction center protein K, PsbK (COG5725): XZ46_RS27870 (WP_006617292.1, 45 aa)
- PsbL, Photosystem II reaction center protein L, PsbL (COG5726): XZ46_RS30985 (WP_006616835.1, 39 aa)
- PsbM, Photosystem II reaction center protein M, PsbM (COG5727): XZ46_RS28790 (WP_006620360.1, 37 aa)
- PsbN, Photosystem II reaction center protein N, PsbN (COG5728): XZ46_RS17480 (WP_006618392.1, 43 aa)
- PsbO, Photosystem II reaction center Mn-stabilizing protein, PsbO (COG5729): XZ46_RS14890 (WP_006616815.1, 278 aa)
- PsbP, Photosystem II reaction center protein P, PsbP (COG5730): XZ46_RS03780 (WP_006621477.1, 180 aa)
- PsbT, Photosystem II reaction center protein T, PsbT/Ycf8 (COG5731): XZ46_RS27850 (WP_006619121.1, 31 aa)
- PsbW, Photosystem II reaction center protein W, PsbW/Psb28/Ycf79 (COG5732): XZ46_RS04935 (WP_006621246.1, 111 aa), XZ46_RS27140 (WP_006622421.1, 116 aa)
- PsbX, Photosystem II reaction center protein X, PsbX (COG5733): XZ46_RS29770 (WP_071829353.1, 40 aa)
- PsbY, Photosystem II reaction center protein Y, PsbY (COG5734): XZ46_RS26515 (WP_006618995.1, 39 aa)
- PsbZ, Photosystem II reaction center protein Z, PsbZ/Ycf9 (COG5735): XZ46_RS06135 (WP_006617715.1, 63 aa)
- Psb27, Photosystem II reaction center 11 kD protein, Psb27 (COG5736): XZ46_RS09715 (WP_006626207.1, 132 aa)
- PsbU, Photosystem II 12 kDa extrinsic protein PsbU (COG5737): XZ46_RS18350 (WP_006624378.1, 144 aa)
- PsbV, Photosystem II cytochrome c550, PsbV (COG5738): XZ46_RS20820 (WP_006623885.1, 162 aa), XZ46_RS20825 (WP_006623884.1, 163 aa)
- PsbQ, Photosystem II oxygen-evolving enhancer PsbQ/CyanoQ (COG5739): XZ46_RS02145 (WP_006668826.1, 148 aa)
- THF1, Photosystem II biogenesis protein Psb29 (thylakoid formation protein THF1) (COG5740): XZ46_RS07160 (WP_008049328.1, 243 aa)
- Ycf12, Photosystem II subunit Psb30 (=Ycf12) (COG5741): XZ46_RS18945 (WP_006620174.1, 43 aa)
Not found in this genome: PsbD (COG5719)

Pathway or system: Photosystem II.
